Organism: Novosphingobium sediminis. Proteins placed by automatic annotation (unreviewed entries).

Sub-pathway: heme O from protoheme
Step 1 of 1: heme o synthase (EC 2.5.1.141). Genes: ctaB (NSE01_12120, A0A512AI37)
  heme b + (2E,6E)-farnesyl diphosphate + H2O = Fe(II)-heme o + diphosphate [RHEA:28070]

Pathway: heme O biosynthesis (porphyrin-containing compound metabolism) in Novosphingobium sediminis.
